# Selenocompound metabolism - Halalkalicoccus jeotgali
KEGG pathway hje00450
Organism: Halalkalicoccus jeotgali (Prokaryotes > Archaea > Methanobacteriota > Halalkalicoccus)
The steps and any description are KEGG's general ones. This genome's genes are matched to them by orthology.
Class: Metabolism > Metabolism of other amino acids

Reactions:
- L-Selenocysteine => L-Alanine + Hydrogen selenide. L-Selenocysteine + Reduced acceptor <=> Hydrogen selenide + L-Alanine + Acceptor (R03599, EC 4.4.1.16). Catalysed by cysteine desulfurase / selenocysteine lyase: HacjB3_01375, HacjB3_08320.
- Se-Methyl-L-selenocysteine => Methaneselenol. Se-Methyl-L-selenocysteine + H2O <=> Pyruvate + Ammonia + Methaneselenol (R09366, EC 4.4.1.1). Catalysed by cystathionine gamma-lyase: HacjB3_08600.
- Selenohomocysteine => L-Selenomethionine. Selenohomocysteine + 5-Methyltetrahydropteroyltri-L-glutamate <=> L-Selenomethionine + Tetrahydropteroyltri-L-glutamate (R09365, EC 2.1.1.14). Catalysed by 5-methyltetrahydropteroyltriglutamate--homocysteine methyltransferase: HacjB3_02930, HacjB3_08640, HacjB3_08645.
- L-Selenomethionine => Methaneselenol. L-Selenomethionine + H2O <=> Methaneselenol + Ammonia + 2-Oxobutanoate (R04770, EC 4.4.1.1). Catalysed by cystathionine gamma-lyase: HacjB3_08600.
- L-Selenomethionine => Selenomethionyl-tRNA(Met). ATP + L-Selenomethionine + tRNA(Met) <=> AMP + Diphosphate + Selenomethionyl-tRNA(Met) (R04773, EC 6.1.1.10). Catalysed by methionyl-tRNA synthetase: metG (HacjB3_13135).
- Selenite => Hydrogen selenide. Hydrogen selenide + 3 NADP+ + 3 H2O <=> Selenite + 3 NADPH + 5 H+ (R03596, EC 1.8.1.9). Catalysed by thioredoxin reductase (NADPH): HacjB3_07870, HacjB3_09255.
- Methylselenic acid => Methaneselenol. 2 NADPH + 2 H+ + Methylselenic acid <=> 2 NADP+ + 2 H2O + Methaneselenol (R09372, EC 1.8.1.9). Catalysed by thioredoxin reductase (NADPH): HacjB3_07870, HacjB3_09255.
